MapMan bin: Lipid metabolism > fatty acid biosynthesis > acetyl-CoA generation > plastidial pyruvate dehydrogenase complex > dihydrolipoamide dehydrogenase component E3
Species: Aegilops tauschii
Database: MapMan bin assignment (PLAZA 5.0)
Identifier: 5.1.2.2.3
Parent bin: Lipid metabolism > fatty acid biosynthesis > acetyl-CoA generation > plastidial pyruvate dehydrogenase complex

Genes assigned to this bin (1):
- AET1Gv20263900
